Urea degradation in Lacisediminihabitans profunda

Class: Nitrogen metabolism. Proteins placed by automatic annotation (unreviewed entries).

Sub-pathway: CO(2) and NH(3) from urea (urease route)
Step 1 of 1: urease (EC 3.5.1.5). Genes: ureC (FVP33_15435, A0A5C8UNP2)
  urea + 2 H2O + H(+) = hydrogencarbonate + 2 NH4(+) [RHEA:20557]
